Starch and sucrose metabolism in Aquimarina agarilytica ZC1
Subsystem of EMBL GEMs Aquimarina agarilytica ZC1, a genome-scale metabolic model of Aquimarina agarilytica ZC1. It holds 3 reactions and 3 genes.
The model file names no subsystems; reactions are grouped by the subsystem or pathway that their identifiers have in BiGG, VMH, KEGG or MetaCyc, so a group may be only a fragment of its pathway.

reaction | equation | compartment | EC | gene rule | PMID
BGLA: Beta-glucosidase | H2O + Cellobiose -> 2 D-Glucose | cytosol | 3.2.1.74 | WP_010178007.1 | -
MALT: Alpha glucosidase | H2O + Maltose -> 2 D-Glucose | cytosol | 3.2.1.20 | WP_081483251.1 | -
MPL: Maltose phosphorylase | Maltose + Phosphate -> D-Glucose + Beta D Glucose 1 phosphate | cytosol | 2.4.1.8 | WP_010181592.1 | -

Genes: WP_010178007.1, WP_081483251.1, WP_010181592.1